One subsystem of EMBL GEMs Maricaulis maris MCS10, a genome-scale metabolic model of Maricaulis maris MCS10: 68 reactions and 40 genes.
The model file names no subsystems; reactions are grouped by the subsystem or pathway that their identifiers have in BiGG, VMH, KEGG or MetaCyc, so a group may be only a fragment of its pathway.

- Adenosine + H+ + H2O => Inosine + Ammonium in the cytosol. Adenosine deaminase (EC 3.5.4.4), encoded by WP_011643176.1 or WP_083759524.1.
- ATP + Inosine => ADP + H+ + IMP in the cytosol. Insosine kinase (EC 2.7.1.73), no gene assigned.
- AMP + ATP <=> 2 ADP in the cytosol. Adenylate kinase (EC 2.7.4.3), encoded by WP_011643712.1.
- AMP + GTP <=> ADP + GDP in the cytosol. Adentylate kinase (GTP) (EC 2.7.4.4), encoded by WP_011643712.1.
- ATP => CAMP + Diphosphate in the cytosol. Adenylate cyclase (EC 4.6.1.1), no gene assigned.
- CAMP + H2O => AMP + H+ in the cytosol. 3',5'-cyclic-nucleotide phosphodiesterase (EC 3.1.4.53), encoded by WP_011642854.1.
- Adenosine + ATP => ADP + AMP + H+ in the cytosol. Adenosine kinase (EC 2.7.1.74), encoded by WP_011643712.1 or WP_011644914.1.
- AMP + H2O => Adenine + Alpha-D-Ribose 5-phosphate in the cytosol. AMP nucleosidase (EC 3.2.2.4), encoded by WP_011642348.1.
- Adenine + H+ + H2O => Hypoxanthine + Ammonium in the cytosol. Adenine deaminase (EC 3.5.4.2), encoded by WP_011642566.1 or WP_011643619.1 or WP_011644302.1.
- Hypoxanthine + 5-Phospho-alpha-D-ribose 1-diphosphate => IMP + Diphosphate in the cytosol. Hypoxanthine phosphoribosyltransferase (Hypoxanthine) (EC 2.4.2.8), encoded by WP_011644201.1.
- Deoxyinosine + Phosphate <=> 2-Deoxy-D-ribose 1-phosphate + Hypoxanthine in the cytosol. Purine-nucleoside phosphorylase (Deoxyinosine) (EC 2.4.2.4), no gene assigned.
- Deoxyuridine + Phosphate <=> 2-Deoxy-D-ribose 1-phosphate + Uracil in the cytosol. Deoxyuridine phosphorylase (EC 2.4.2.4), encoded by WP_011642134.1.
- Phosphate + Thymidine <=> 2-Deoxy-D-ribose 1-phosphate + Thymine in the cytosol. Thymidine phosphorylase (EC 2.4.2.4), encoded by WP_011642134.1.
- Adenine + 5-Phospho-alpha-D-ribose 1-diphosphate => AMP + Diphosphate in the cytosol. Adenine phosphoribosyltransferase (EC 2.4.2.8), encoded by WP_011642683.1 or WP_011644201.1.
- ATP + H+ + H2O => ITP + Ammonium in the cytosol. ATP amine hydrolysis (spontaneous) (EC 3.5.4.18), spontaneous (no gene).
- AMP + ITP <=> ADP + IDP in the cytosol. Adentylate kinase (ITP), encoded by WP_011643712.1.
- H2O + ITP => H+ + IMP + Diphosphate in the cytosol. Nucleoside triphosphate pyrophosphorylase (itp) (EC 3.6.1.8), encoded by WP_011644935.1.
- Cytosine + H+ + H2O => Ammonium + Uracil in the cytosol. Cytosine deaminase (EC 3.5.4.1), encoded by WP_011642559.1.
- ATP + CMP <=> ADP + CDP in the cytosol. Cytidylate kinase (CMP) (EC 2.7.4.25), encoded by WP_011642042.1.
- ATP + CDP <=> ADP + CTP in the cytosol. Nucleoside-diphosphate kinase (ATP:CDP) (EC 2.7.4.6), encoded by WP_011643174.1.
- CTP + H2O => CMP + H+ + Diphosphate in the cytosol. Nucleoside triphosphate pyrophosphorylase (ctp) (EC 3.6.1.8), encoded by WP_011643389.1.
- CTP + Reduced thioredoxin => DCTP + H2O + Oxidized thioredoxin in the cytosol. Ribonucleoside triphosphate reductase  CTP (EC 1.17.4.2), encoded by WP_011642245.1.
- ATP + DCDP <=> ADP + DCTP in the cytosol. Nucleoside-diphosphate kinase (ATP:dCDP) (EC 2.7.4.6), encoded by WP_011643174.1.
- DCTP + H2O => DCMP + H+ + Diphosphate in the cytosol. Nucleoside triphosphate pyrophosphorylase (dctp) (EC 3.6.1.65), encoded by WP_011643389.1.
- ATP + DCMP <=> ADP + DCDP in the cytosol. Cytidylate kinase (dCMP) (EC 2.7.4.25), encoded by WP_011642042.1.
- CDP + Reduced thioredoxin => DCDP + H2O + Oxidized thioredoxin in the cytosol. Ribonucleoside-diphosphate reductase (CDP) (EC 1.17.4.1), encoded by WP_011642030.1 or WP_041637963.1.
- Deoxyadenosine + H+ + H2O => Deoxyinosine + Ammonium in the cytosol. Deoxyadenosine deaminase (EC 3.5.4.4), encoded by WP_011643176.1 or WP_083759524.1.
- 2 GTP => 2 Diphosphate + Cyclic diguanosine monophosphate in the cytosol. Diguanylate cyclase, encoded by WP_011642062.1 or WP_011643216.1 or WP_011643262.1 or WP_011643383.1 or WP_011643752.1 or WP_011644913.1 or WP_083759558.1.
- ATP + Deoxyuridine => ADP + DUMP + H+ in the cytosol. Deoxyuridine kinase (ATP:Deoxyuridine) (EC 2.7.1.21), encoded by WP_011643974.1.
- DUMP + 5,10-Methylenetetrahydrofolate => 7,8-Dihydrofolate + DTMP in the cytosol. Thymidylate synthase (EC 2.1.1.45), encoded by WP_011643964.1 or WP_011644625.1.
- ATP + DTMP <=> ADP + DTDP in the cytosol. DTMP kinase (EC 2.7.4.9), encoded by WP_011643393.1.
- ATP + DTDP <=> ADP + DTTP in the cytosol. Nucleoside-diphosphate kinase (ATP:dTDP) (EC 2.7.4.6), encoded by WP_011643174.1.
- DTTP + H2O => DTMP + H+ + Diphosphate in the cytosol. Nucleoside triphosphate pyrophosphorylase (dttp) (EC 3.6.1.19), encoded by WP_011643389.1.
- ATP + DUMP <=> ADP + DUDP in the cytosol. Uridylate kinase (dUMP) (EC 2.7.4.9), encoded by WP_011643393.1.
- ATP + DUDP <=> ADP + DUTP in the cytosol. Nucleoside-diphosphate kinase (ATP:dUDP) (EC 2.7.4.6), encoded by WP_011643174.1.
- DUTP + H2O => DUMP + H+ + Diphosphate in the cytosol. DUTP diphosphatase (EC 3.6.1.23), encoded by WP_011644993.1.
- GTP + H+ + H2O => Ammonium + XTP in the cytosol. GTP amine hydrolysis (spontaneous), spontaneous (no gene).
- H2O + XTP => H+ + Diphosphate + Xanthosine 5'-phosphate in the cytosol. Nucleoside triphosphate pyrophosphorylase (xtp) (EC 3.6.1.66), encoded by WP_011644935.1.
- H2O + 5-Phosphoguanylyl(3->5)guanosine => 2 GMP + H+ in the cytosol. Linear diguanylate phosphodiesterase, no gene assigned.
- ATP + GMP <=> ADP + GDP in the cytosol. Guanylate kinase (GMP:ATP) (EC 2.7.4.8), encoded by WP_011643160.1.
- ATP + GDP <=> ADP + GTP in the cytosol. Nucleoside-diphosphate kinase (ATP:GDP) (EC 2.7.4.6), encoded by WP_011643174.1.
- ATP + UDP <=> ADP + UTP in the cytosol. Nucleoside-diphosphate kinase (ATP:UDP) (EC 2.7.4.6), encoded by WP_011643174.1.
- H2O + UTP => H+ + Diphosphate + UMP in the cytosol. Nucleoside triphosphate pyrophosphorylase (utp) (EC 3.6.1.8), encoded by WP_011643389.1.
- H2O + UMP => Phosphate + Uridine in the cytosol. 5'-nucleotidase (UMP) (EC 3.1.3.5), encoded by WP_011642395.1.
- ATP + Uridine => ADP + H+ + UMP in the cytosol. Uridine kinase  ATPUridine (EC 2.7.1.48), encoded by WP_011641987.1.
- ATP + UMP <=> ADP + UDP in the cytosol. UMP kinase (EC 2.7.4.4), encoded by WP_011642042.1 or WP_011643321.1.
- GTP + Uridine => GDP + H+ + UMP in the cytosol. Uridine kinase (GTP:Uridine) (EC 2.7.1.48), encoded by WP_011641987.1.
- Reduced thioredoxin + UTP => DUTP + H2O + Oxidized thioredoxin in the cytosol. Ribonucleoside triphosphate reductase  UTP (EC 1.17.4.2), encoded by WP_011642245.1.
- ATP + H+ + Nicotinate D-ribonucleotide <=> Deamino-NAD+ + Diphosphate in the cytosol. Nicotinate-nucleotide adenylyltransferase (EC 2.7.7.18), encoded by WP_011644717.1.
- CMP + H2O => Cytidine + Phosphate in the cytosol. 5'-nucleotidase (CMP) (EC 3.1.3.91), encoded by WP_011642395.1.
- ATP + Cytidine => ADP + CMP + H+ in the cytosol. ATP:cytidine 5'-phosphotransferase (EC 2.7.1.48), encoded by WP_011641987.1.
- Cytidine + GTP => CMP + GDP + H+ in the cytosol. Cytidine kinase (GTP) (EC 2.7.1.48), encoded by WP_011641987.1.
- GTP + H2O => GMP + H+ + Diphosphate in the cytosol. Nucleoside triphosphate pyrophosphorylase (gtp) (EC 3.6.1.8), encoded by WP_011643389.1 or WP_011644203.1.
- ATP + H2O => AMP + H+ + Diphosphate in the cytosol. Nucleoside triphosphate pyrophosphorylase (atp) (EC 3.6.1.8), encoded by WP_011643389.1.
- ADP + Reduced thioredoxin => DADP + H2O + Oxidized thioredoxin in the cytosol. Ribonucleoside-diphosphate reductase (ADP) (EC 1.17.4.1), encoded by WP_011642030.1 or WP_041637963.1.
- ATP + DAMP <=> ADP + DADP in the cytosol. Deoxyadenylate kinase (EC 2.7.4.3), encoded by WP_011643712.1 or WP_049755789.1.
- ATP + DADP <=> ADP + DATP in the cytosol. Nucleoside-diphosphate kinase (ATP:dADP) (EC 2.7.4.6), encoded by WP_011643174.1.
- DATP + H2O => DAMP + H+ + Diphosphate in the cytosol. Nucleoside triphosphate pyrophosphorylase (datp) (EC 3.6.1.19), encoded by WP_011643389.1.
- GDP + Reduced thioredoxin => DGDP + H2O + Oxidized thioredoxin in the cytosol. Ribonucleoside-diphosphate reductase (GDP) (EC 1.17.4.1), encoded by WP_011642030.1 or WP_041637963.1.
- ATP + DGMP <=> ADP + DGDP in the cytosol. Deoxyguanylate kinase (dGMP:ATP) (EC 2.7.4.8), encoded by WP_011643160.1.
- ATP + DGDP <=> ADP + DGTP in the cytosol. Nucleoside-diphosphate kinase (ATP:dGDP) (EC 2.7.4.6), encoded by WP_011643174.1.
- DGTP + H2O => DGMP + H+ + Diphosphate in the cytosol. Nucleoside triphosphate pyrophosphorylase (dgtp) (EC 3.6.1.19), encoded by WP_011643389.1 or WP_011644203.1.
- DGTP + H2O => Deoxyguanosine + Inorganic triphosphate in the cytosol. Nucleoside triphosphate tripolyhydrolase (EC 3.1.5.1), encoded by WP_041636923.1.
- Reduced thioredoxin + UDP => DUDP + H2O + Oxidized thioredoxin in the cytosol. Ribonucleoside-diphosphate reductase (UDP) (EC 1.17.4.1), encoded by WP_011642030.1 or WP_041637963.1.
- ATP + Reduced thioredoxin => DATP + H2O + Oxidized thioredoxin in the cytosol. Ribonucleoside triphosphate reductase  ATP (EC 1.17.4.2), encoded by WP_011642245.1.
- GTP + Reduced thioredoxin => DGTP + H2O + Oxidized thioredoxin in the cytosol. Ribonucleoside triphosphate reductase  GTP (EC 1.17.4.2), encoded by WP_011642245.1.
- ATP + Thymidine => ADP + DTMP + H+ in the cytosol. Thymidine kinase (ATP:thymidine) (EC 2.7.1.21), encoded by WP_011643974.1.
- 5-Phospho-alpha-D-ribose 1-diphosphate + Xanthine => Diphosphate + Xanthosine 5'-phosphate in the cytosol. Xanthine phosphoribosyltransferase (EC 2.4.2.8), encoded by WP_011644201.1.

Genes: WP_011643176.1, WP_083759524.1, WP_011642566.1, WP_011643619.1, WP_011644302.1, WP_011643712.1, WP_011644914.1, WP_011642683.1, WP_011644201.1, WP_011642348.1, WP_011642559.1, WP_011641987.1, WP_011642042.1, WP_049755789.1, WP_011643160.1, WP_011642062.1, WP_011643216.1, WP_011643262.1, WP_011643383.1, WP_011643752.1, WP_011644913.1, WP_083759558.1, WP_011643393.1, WP_011643974.1, WP_011642134.1, WP_011644993.1, WP_011643174.1, WP_011644717.1, WP_011642395.1, WP_011643389.1, WP_011644203.1, WP_011644935.1, WP_041636923.1, WP_011642854.1, WP_011642030.1, WP_041637963.1, WP_011642245.1, WP_011643964.1, WP_011644625.1, WP_011643321.1

Subsystem: Nucleotide Salvage Pathway